Pathway: Ribosome - Acanthamoeba castellanii
KEGG pathway acan03010
Organism: Acanthamoeba castellanii (Eukaryotes > Protists > Amoebozoa > Acanthamoeba)
Genes are placed on KEGG's reference pathway by orthology. The organism may not use every step.
Class: Genetic Information Processing > Translation

[Genes]
  ACA1_048210: ribosomal protein S5, putative [K02981]
  ACA1_074850: hypothetical protein [K02981]
  ACA1_220040: 40S ribosomal protein S3a, putative [K02984]
  ACA1_097000: ribosomal family s4e, putative [K02987]
  ACA1_149890: ribosomal protein S7p/S5e, putative [K02989]
  ACA1_036040: ribosomal protein S7e, putative [K02993]
  ACA1_288920: ribosomal protein S8e, putative [K02995]
  ACA1_365780: ribosomal protein S4, putative [K02997]
  ACA1_292890: ribosomal protein S17, putative [K02949]
  ACA1_151230: ribosomal protein S12, putative [K02951]
  ACA1_174430: ribosomal protein S15, putative [K02953]
  ACA1_291360: ribosomal protein S11, putative [K02955]
  ACA1_067910: ribosomal protein S19, putative [K02958]
  ACA1_065720: ribosomal protein S8, putative [K02957]
  ACA1_268880: ribosomal protein S9, putative [K02960]
  ACA1_181970: ribosomal protein S17, putative [K02962]
  ACA1_034540: ribosomal protein S13p/S18e, putative [K02964]
  ACA1_034550: ribosomal protein S10p/S20e, putative [K02969]
  ACA1_131810: ribosomal protein S21e, putative [K02971]
  ACA1_232480: ribosomal protein S23 (S12), putative [K02973]
  ACA1_069330: ribosomal protein s24e, putative [K02974]
  ACA1_069370: S25 ribosomal protein [K02975]
  ACA1_061750: ribosomal protein S26e, putative [K02976]
  ACA1_309510: ribosomal protein s27, putative [K02978]
  ACA1_068730: ubiquitinfusion protein [K02977]
  ACA1_149990: ubiquitin domain containing protein [K02977]
  ACA1_184040: ribosomal protein s27a, putative [K02977]
  ACA1_064650: ribosomal S29 subunit [K02980]
  ACA1_364420: ribosomal protein s30 protein [K02983]
  ACA1_199990: guanine nucleotide-binding protein beta subunit, putative [K14753]
  ACA1_263860: ribosomal protein s5, nterminal subfamily protein [K02988]
  ACA1_370280: ribosomal protein S9, putative [K02996]
  ACA1_143670: ribosomal protein S10p/S20e, putative [K02946]
  ACA1_143610: ribosomal protein S17, putative [K02961]
  ACA1_219780: hypothetical protein [K17411]
  ACA1_184000: hypothetical protein [K17414]
  ACA1_264110: ribosomal protein L3, putative [K02925]
  ACA1_288360: ribosomal protein L4/L1 family [K02930]
  ACA1_378220: ribosomal L18p/L5e family [K02932]
  ACA1_369520: ribosomal protein L6e, putative [K02934]
  ACA1_271300: Rpl7A, putative [K02936]
  ACA1_265570: ribosomal proteins l2, RNA binding domain containing protein [K02938]
  ACA1_094930: ribosomal protein L6, putative [K02940]
  ACA1_061530: ribosomal protein L10, putative [K02866]
  ACA1_025550: L1P family protein [K02865]
  ACA1_252450: L1P family protein [K02865]
  ACA1_352480: L1P family protein [K02865]
  ACA1_377420: L1P family protein [K02865]
  ACA1_061660: ribosomal L5P family Cterminus, putative [K02868]
  ACA1_094680: ribosomal protein L11, domain containing protein [K02870]
  ACA1_138470: ribosomal protein L12e, putative [K02870]
  ACA1_336100: ribosomal protein L12, putative [K02870]
  ACA1_380810: hypothetical protein [K02870]
  ACA1_059460: ribosomal protein L13e, putative [K02873]
  ACA1_315760: ribosomal protein L13, putative [K02872]
  ACA1_267270: ribosomal protein L14, putative [K02875]
  ACA1_058770: ribosomal L15, putative [K02877]
  ACA1_267880: ribosomal protein L22, putative [K02880]
  ACA1_326820: eukaryotic ribosomal protein L18, putative [K02883]
  ACA1_053930: hypothetical protein [K02885]
  ACA1_174910: ribosomal protein L19e, putative [K02885]
  ACA1_191170: ribosomal protein L21e, putative [K02889]
  ACA1_361020: ribosomal L22e protein family [K02891]
  ACA1_203760: 60S ribosomal protein L23, putative [K02894]
  ACA1_164710: ribosomal protein L23, putative [K02893]
  ACA1_204020: hypothetical protein [K02896]
  ACA1_291650: ribosomal protein L24e, putative [K02896]
  ACA1_364390: ribosomal L27e protein family [K02901]
  ACA1_376690: 60S ribosomal protein L27a, putative [K02900]
  ACA1_236470: hypothetical protein [K02903]
  ACA1_236480: ribosomal L28e protein family [K02903]
  ACA1_143310: ribosomal L29e protein family [K02905]
  ACA1_063390: 60S ribosomal protein, putative [K02908]
  ACA1_119160: ribosomal protein L31e, putative [K02910]
  ACA1_334790: ribosomal protein L32, putative [K02912]
  ACA1_383420: ribosomal protein L32, putative [K02912]
  ACA1_068750: ribosomal protein L35, putative [K02918]
  ACA1_038130: ribosomal protein L35Ae, putative [K02917]
  ACA1_088670: 60S ribosomal protein L36, putative [K02920]
  ACA1_068680: ribosomal L37ae protein family [K02921]
  ACA1_062100: ubiquitin B precursor isoform 2, putative [K02927]
  ACA1_098060: ribosomal L40e family [K02927]
  ACA1_110530: polyubiqutin [K02927]
  ACA1_218380: polyubiquitin, putative [K02927]
  ACA1_325250: ribosomal protein L44, putative [K02929]
  ACA1_271380: ribosomal protein L10, putative [K02941]
  ACA1_143960: 60s Acidic ribosomal protein [K02942]
  ACA1_360200: 60s Acidic ribosomal protein [K02942]
  ACA1_277960: 60s Acidic ribosomal protein [K02943]
  ACA1_151080: ribosomal protein L3, putative [K02906]
  ACA1_218650: ribosomal protein L9, Nterminal domain containing protein [K02939]
  ACA1_074680: ribosomal protein l7/l12 cterminal domain containing protein [K02935]
  ACA1_191550: ribosomal protein L13, putative [K02871]
  ACA1_058860: ribosomal protein L15, putative [K02876]
  ACA1_046430: ribosomal protein L20, putative [K02887]
  ACA1_399950: ribosomal protein L21, putative [K02888]
  ACA1_182100: ribosomal protein L22 family protein [K02890]
  ACA1_143790: ribosomal protein L24, putative [K02895]
  ACA1_095890: ribosomal protein L27, putative [K02899]
  ACA1_097960: ribosomal protein L33, putative [K02913]
  ACA1_117150: ribosomal protein L34, putative [K02914]
  ACA1_020860: mitochondrial ribosomal protein, L38, putative [K17419]
  ACA1_296010: hypothetical protein [K17422]
  ACA1_179980: mitochondrial ribosomal protein L51/S25/CIB8 family protein [K17424]
  ACA1_266930: hydrolase, NUDIX domain containing protein [K17427]
  ACA1_023880: Mitochondrial 39S ribosomal protein L47 [K17428]
  ACA1_149820: ribosomal protein L49, putative [K17430]
  ACA1_206350: hypothetical protein [K17433]
